Anaplerotic Reactions in Clostridium saccharolyticum An168
Subsystem of EMBL GEMs Clostridium saccharolyticum An168, a genome-scale metabolic model of Clostridium saccharolyticum An168. It holds 5 reactions and 4 genes.
The model file names no subsystems; reactions are grouped by the subsystem or pathway that their identifiers have in BiGG, VMH, KEGG or MetaCyc, so a group may be only a fragment of its pathway.

- L-Malate + NAD+ -> CO2 + NADH + Pyruvate in the cytosol. Malic enzyme (NAD) (EC 1.1.1.39), encoded by WP_008397820.1.
- L-Malate + NADP+ -> CO2 + NADPH + Pyruvate in the cytosol. Malic enzyme (NADP) (EC 1.1.1.40), encoded by WP_008397820.1.
- H2O + Diphosphate -> H+ + 2 Phosphate in the cytosol. Inorganic diphosphatase (EC 3.6.1.1), encoded by WP_008396950.1 or WP_021966280.1.
- H2O + Inorganic triphosphate -> H+ + Phosphate + Diphosphate in the cytosol. Inorganic triphosphatase (EC 3.6.1.25), encoded by WP_021966280.1.
- ATP + Oxaloacetate -> ADP + CO2 + Phosphoenolpyruvate in the cytosol. Phosphoenolpyruvate carboxykinase (EC 4.1.1.49), encoded by WP_087381881.1.